# Oxidative phosphorylation - Oncorhynchus mykiss (rainbow trout)
KEGG pathway omy00190
Organism: Oncorhynchus mykiss (rainbow trout) (Eukaryotes > Animals > Fishes > other Teleostei)
The steps and any description are KEGG's general ones. This genome's genes are matched to them by orthology.
Class: Metabolism > Energy metabolism

Reactions:
- Succinate + Quinone => Fumarate + Hydroquinone. Quinone + Succinate <=> Hydroquinone + Fumarate (R02164, EC 1.3.5.1). Catalysed by succinate dehydrogenase (ubiquinone) flavoprotein subunit: 110488064, 110496683, 110520756; succinate dehydrogenase (ubiquinone) iron-sulfur subunit: 110492247, sdhb (110494374), 110528062; succinate dehydrogenase (ubiquinone) cytochrome b560 subunit: 110508324, sdhc (110530767); succinate dehydrogenase (ubiquinone) membrane anchor subunit: 110503765, sdhdb (110507178).
- Ubiquinone + NADH + H+ => Ubiquinol + NAD+. Ubiquinone + NADH + H+ + 4 H+ <=> Ubiquinol + NAD+ + 4 H+ (R11945, EC 7.1.1.2). Catalysed by NADH-ubiquinone oxidoreductase chain 1: ND1 (807982); NADH-ubiquinone oxidoreductase chain 2: ND2 (807979); NADH-ubiquinone oxidoreductase chain 3: ND3 (807972); NADH-ubiquinone oxidoreductase chain 4: ND4 (807978); NADH-ubiquinone oxidoreductase chain 4L: ND4L (807974); NADH-ubiquinone oxidoreductase chain 5: ND5 (807977); NADH-ubiquinone oxidoreductase chain 6: ND6 (807970); NADH dehydrogenase (ubiquinone) Fe-S protein 1: 110520148, 110528737, 110538823; NADH dehydrogenase (ubiquinone) Fe-S protein 2: ndufs2 (110500559); NADH dehydrogenase (ubiquinone) Fe-S protein 3: 110506312, ndufs3 (110526191); NADH dehydrogenase (ubiquinone) Fe-S protein 7: ndufs7 (110495579), 110524166; NADH dehydrogenase (ubiquinone) Fe-S protein 8: 110488824, 110497443, 110505031, ndufs8a (110534439); NADH dehydrogenase (ubiquinone) flavoprotein 1: ndufv1 (110495982), 110508594; NADH dehydrogenase (ubiquinone) flavoprotein 2: ndufv2 (110509146), 110530857.
- Ubiquinone + Succinate <=> Ubiquinol + Fumarate (R13223, EC 1.3.5.1). Catalysed by succinate dehydrogenase (ubiquinone) flavoprotein subunit: 110488064, 110496683, 110520756; succinate dehydrogenase (ubiquinone) iron-sulfur subunit: 110492247, sdhb, 110528062.

Other genes on the map:
- 110497954: cytochrome b-c1 complex subunit Rieske, mitochondrial [K00411; EC 7.1.1.8]
- 110506369: cytochrome b-c1 complex subunit Rieske, mitochondrial [K00411; EC 7.1.1.8]
- 110526261: cytochrome b-c1 complex subunit Rieske, mitochondrial [K00411; EC 7.1.1.8]
- CYTB (807981): cytochrome b [K00412]
- 110508937: cytochrome b-c1 complex subunit 6, mitochondrial isoform X1 [K00416]
- 110489172: cytochrome b-c1 complex subunit 8 [K00418]
- 110504554: cytochrome b-c1 complex subunit 8 [K00418]
- uqcr10 (110537172): ubiquinol-cytochrome c reductase subunit 9 [K00419]
- uqcr11 (110530694): ubiquinol-cytochrome c reductase subunit 10 [K00420]
- ipyr (100305303): Inorganic pyrophosphatase [K01507; EC 3.6.1.1]
- 110497315: inorganic pyrophosphatase isoform X1 [K01507; EC 3.6.1.1]
- 110498628: inorganic pyrophosphatase isoform X1 [K01507; EC 3.6.1.1]
- 110502609: inorganic pyrophosphatase [K01507; EC 3.6.1.1]
- 110515022: inorganic pyrophosphatase isoform X1 [K01507; EC 3.6.1.1]
- 118943919: inorganic pyrophosphatase-like [K01507; EC 3.6.1.1]
- 100136301: potassium-transporting ATPase alpha chain 1 [K01542; EC 7.2.2.19]
- 110519929: potassium-transporting ATPase alpha chain 1 [K01542; EC 7.2.2.19]
- 110519329: potassium-transporting ATPase subunit beta [K01543; EC 7.2.2.19]
- 118936670: potassium-transporting ATPase subunit beta-like [K01543; EC 7.2.2.19]
- ATP8 (807971): ATP synthase F0 subunit 8 [K02125]
- ATP6 (807976): ATP synthase F0 subunit 6 [K02126]
- 110492600: ATP synthase F(0) complex subunit B1, mitochondrial [K02127]
- 110512930: ATP synthase subunit f, mitochondrial isoform X1 [K02130]
- 110495969: F-type H+-transporting ATPase subunit 6 [K02131]
- atp5pf (110527582): F-type H+-transporting ATPase subunit 6 [K02131]
- atp5f1a (110523348): ATP synthase subunit alpha, mitochondrial [K02132]
- 110525946: ATP synthase subunit alpha, mitochondrial [K02132]
- 100136600: ATP synthase subunit beta, mitochondrial [K02133; EC 7.1.2.2]
- 110495788: ATP synthase subunit beta, mitochondrial [K02133; EC 7.1.2.2]
- 110508066: F-type H+-transporting ATPase subunit delta [K02134]
- atp5f1d (110524262): F-type H+-transporting ATPase subunit delta [K02134]
- 110492344: ATP synthase subunit epsilon, mitochondrial [K02135]
- atp5f1c (100305137): ATP synthase H+ transporting mitochondrial F1 complex gamma polypeptide 1 [K02136]
- 110490356: ATP synthase subunit gamma, mitochondrial isoform X1 [K02136]
- atp5pd (110487485): ATP synthase subunit d, mitochondrial [K02138]
- 110538877: ATP synthase subunit d, mitochondrial [K02138]
- 110491241: F-type H+-transporting ATPase subunit g [K02140]
- atp5mg (110534256): F-type H+-transporting ATPase subunit g [K02140]
- atp6v1h (110509182): V-type proton ATPase subunit H isoform X1 [K02144]
- 110531054: V-type proton ATPase subunit H isoform X1 [K02144]
- 110489677: V-type proton ATPase catalytic subunit A [K02145; EC 7.1.2.2]
- 110510077: V-type proton ATPase catalytic subunit A [K02145; EC 7.1.2.2]
- 110534093: V-type proton ATPase catalytic subunit A isoform X1 [K02145; EC 7.1.2.2]
- atp6v1ab (110535360): V-type proton ATPase catalytic subunit A [K02145; EC 7.1.2.2]
- atp6v0d1 (110512666): V-type proton ATPase subunit d 1 [K02146]
- 110530063: V-type proton ATPase subunit d 1 [K02146]
- 118944433: V-type proton ATPase subunit d 1 [K02146]
- 100136607: V-type ATPase B subunit [K02147]
- atp6v1b2b (110509654): V-type proton ATPase subunit B, brain isoform [K02147]
- atp6v1b2a (110528102): V-type proton ATPase subunit B, kidney isoform [K02147]
- 110485500: V-type proton ATPase subunit C 1-A [K02148]
- 110511341: V-type proton ATPase subunit C 1-A [K02148]
- 110522556: V-type proton ATPase subunit D [K02149]
- 110529770: V-type proton ATPase subunit D [K02149]
- 110490415: V-type proton ATPase subunit E 1 [K02150]
- 110498193: V-type proton ATPase subunit E 1 [K02150]
- 110500067: V-type proton ATPase subunit E 1 [K02150]
- vatf (100301716): Vacuolar ATP synthase subunit F [K02151]
- atp6v1f (110490208): V-type proton ATPase subunit F [K02151]
- vatg1 (100305271): Vacuolar ATP synthase subunit G 1 [K02152]
- atp6v1g1 (110509681): V-type proton ATPase subunit G 1 [K02152]
- atpv0e2 (110485583): V-type proton ATPase subunit e 2 [K02153]
- atp6v0e2 (110485584): V-type proton ATPase subunit e 2-like [K02153]
- 110504600: V-type proton ATPase subunit e 1 isoform X2 [K02153]
- 110533334: V-type proton ATPase subunit e 1 [K02153]
- 118938718: V-type proton ATPase subunit e 1-like [K02153]
- 110486264: V-type proton ATPase 116 kDa subunit a1 isoform X1 [K02154]
- 110488719: V-type proton ATPase 116 kDa subunit a3 isoform X1 [K02154]
- 110491694: V-type proton ATPase 116 kDa subunit a1 isoform X1 [K02154]
- 110497434: V-type proton ATPase 116 kDa subunit a3 [K02154]
- 110504437: V-type proton ATPase 116 kDa subunit a3 isoform X1 [K02154]
- 110509909: V-type proton ATPase 116 kDa subunit a2 isoform X1 [K02154]
- 110523699: V-type proton ATPase 116 kDa subunit a2 isoform X1 [K02154]
- 110525727: V-type proton ATPase 116 kDa subunit a2 isoform X1 [K02154]
- tcirg1a (110533177): LOW QUALITY PROTEIN: V-type proton ATPase 116 kDa subunit a3 [K02154]
- 110536098: V-type proton ATPase 116 kDa subunit a2 [K02154]
- 110536549: V-type proton ATPase 116 kDa subunit a-like [K02154]
- 110538197: V-type proton ATPase 116 kDa subunit a1 isoform X1 [K02154]
- atp6v0cb (100301811): ATPase H+ transporting V0 subunit cb [K02155]
- 110498798: V-type proton ATPase 16 kDa proteolipid subunit [K02155]
- 110521926: V-type proton ATPase 16 kDa proteolipid subunit [K02155]
- atp6v0ca (110537888): ATPase H+ transporting V0 subunit ca [K02155]
- COX1 (807975): cytochrome c oxidase subunit I [K02256; EC 7.1.1.9]
- cox10 (110499245): protoheme IX farnesyltransferase, mitochondrial [K02257; EC 2.5.1.141]
- cox11 (110502764): cytochrome c oxidase assembly protein COX11, mitochondrial [K02258]
- cox15 (110502253): cytochrome c oxidase assembly protein COX15 homolog [K02259; EC 1.17.99.9]
- 110501672: cytochrome c oxidase copper chaperone [K02260]
- 110520411: cytochrome c oxidase copper chaperone [K02260]
- COX2 (807980): cytochrome c oxidase subunit II [K02261]
- COX3 (807973): cytochrome c oxidase subunit III [K02262]
- cox4i1 (110526482): cytochrome c oxidase subunit 4 isoform 1, mitochondrial isoform X2 [K02263]
- cox4i1l (110535290): cytochrome c oxidase subunit 4 isoform 1, mitochondrial isoform X1 [K02263]
- 110506495: cytochrome c oxidase subunit 5A, mitochondrial [K02264]
- 110521232: cytochrome c oxidase subunit 5A, mitochondrial isoform X2 [K02264]
- 110526359: cytochrome c oxidase subunit 5A, mitochondrial [K02264]
- cox5ba (110509651): cytochrome c oxidase subunit 5b [K02265]
- 110523434: cytochrome c oxidase subunit 5b [K02265]
- cox5b2 (110526243): cytochrome c oxidase subunit 5b [K02265]
- 110525543: cytochrome c oxidase subunit 6A, mitochondrial-like [K02266]
- cox6b1 (110491567): cytochrome c oxidase subunit 6B1 [K02267]
- 110537243: cytochrome c oxidase subunit 6B1 [K02267]
- cox7a2l (110491388): cytochrome c oxidase subunit 7A-related protein, mitochondrial [K02270]
- 110498059: cytochrome c oxidase subunit 7A2, mitochondrial [K02270]
- 110502341: cytochrome c oxidase subunit 7A-related protein, mitochondrial [K02270]
- cox7a1 (110503623): cytochrome c oxidase subunit 7A2, mitochondrial [K02270]
- 110505390: cytochrome c oxidase subunit 7A2, mitochondrial [K02270]
- 110537530: cytochrome c oxidase subunit 7b [K02271]
- cox8a (110509437): cytochrome c oxidase subunit 8 [K02273]
- 110524599: cytochrome c oxidase subunit 8 [K02273]
- si:dkey-85n7.8 (110529740): cytochrome c oxidase subunit 8 [K02273]
- 110534122: cytochrome c oxidase subunit 8 [K02273]
- atp6v0b (110508730): V-type proton ATPase 21 kDa proteolipid subunit [K03661]
- atp6v0b (110530320): V-type proton ATPase 21 kDa proteolipid subunit [K03661]
- 110492046: V-type proton ATPase subunit S1 [K03662]
- 110512774: V-type proton ATPase subunit S1 [K03662]
- 110532624: V-type proton ATPase subunit S1 [K03662]
- 110532877: V-type proton ATPase subunit S1-like isoform X1 [K03662]
- ndufs4 (110536482): NADH dehydrogenase (ubiquinone) Fe-S protein 4 [K03937]
- ndus5 (100305212): NADH dehydrogenase (ubiquinone) Fe-S protein 5 [K03938]
- 110496158: NADH dehydrogenase (ubiquinone) Fe-S protein 5 [K03938]
- ndufs6 (110488111): NADH dehydrogenase (ubiquinone) Fe-S protein 6 [K03939]
- 110496462: NADH dehydrogenase (ubiquinone) Fe-S protein 6 [K03939]
- 110520626: calphotin isoform X1 [K03944]
- ndufa1 (100301838): NADH dehydrogenase (ubiquinone) 1 alpha subcomplex subunit 1 [K03945]
- ndufa2 (100305294): NADH dehydrogenase (ubiquinone) 1 alpha subcomplex subunit 2 [K03946]
- 110534174: NADH dehydrogenase (ubiquinone) 1 alpha subcomplex subunit 2 [K03946]
- ndua4 (100653434): NADH dehydrogenase 1 alpha subcomplex subunit 4 [K03948]
- 110532049: cytochrome c oxidase subunit NDUFA4 [K03948]
- ndua6 (100301759): NADH dehydrogenase (ubiquinone) 1 alpha subcomplex subunit 6 [K03950]
- ndufa6 (110486449): NADH dehydrogenase (ubiquinone) 1 alpha subcomplex subunit 6 [K03950]
- ndufa7 (110524170): NADH dehydrogenase (ubiquinone) 1 alpha subcomplex subunit 7 [K03951]
- ndufa8 (100301753): NADH dehydrogenase (ubiquinone) 1 alpha subcomplex subunit 8 [K03952]
- 110536990: NADH dehydrogenase (ubiquinone) 1 alpha subcomplex subunit 8 [K03952]
- ndufab1b (110516733): NADH dehydrogenase (ubiquinone) 1 alpha/beta subcomplex 1, acyl-carrier protein [K03955]
- 118947062: NADH dehydrogenase (ubiquinone) 1 alpha/beta subcomplex 1, acyl-carrier protein [K03955]
- 110503510: NADH dehydrogenase (ubiquinone) 1 alpha subcomplex subunit 11 [K03956]
- ndufa11 (110524223): NADH dehydrogenase (ubiquinone) 1 alpha subcomplex subunit 11 [K03956]
- ndufb1 (100305186): NADH dehydrogenase (ubiquinone) 1 beta subcomplex subunit 1 [K03957]
- ndufb3 (110530877): NADH dehydrogenase (ubiquinone) 1 beta subcomplex subunit 3 [K03959]
- ndufb5 (110531654): NADH dehydrogenase (ubiquinone) 1 beta subcomplex subunit 5 [K03961]
- 110497180: NADH dehydrogenase [ubiquinone] 1 beta subcomplex subunit 6 [K03962]
- 110497182: NADH dehydrogenase [ubiquinone] 1 beta subcomplex subunit 6 [K03962]
- 110497183: NADH dehydrogenase [ubiquinone] 1 beta subcomplex subunit 6 [K03962]
- ndufb7 (100305154): NADH dehydrogenase (ubiquinone) 1 beta subcomplex subunit 7 [K03963]
- 118936587: NADH dehydrogenase [ubiquinone] 1 beta subcomplex subunit 8, mitochondrial-like [K03964]
- 110488315: NADH dehydrogenase (ubiquinone) 1 beta subcomplex subunit 9 [K03965]
- ndufb9 (110496265): NADH dehydrogenase (ubiquinone) 1 beta subcomplex subunit 9 [K03965]
- nduba (100301774): NADH dehydrogenase (ubiquinone) 1 beta subcomplex subunit 10 [K03966]
- 118936240: NADH dehydrogenase (ubiquinone) 1 beta subcomplex subunit 10 [K03966]
- ndufc1 (110505009): NADH dehydrogenase (ubiquinone) 1 subunit C1 [K03967]
- ndufc2 (100305333): NADH dehydrogenase (ubiquinone) 1 subunit C2 [K03968]
- 110496560: cytochrome c [K08738]
- 110501918: cytochrome c [K08738]
- 110520139: cytochrome c [K08738]
- 110492268: NADH dehydrogenase [ubiquinone] 1 beta subcomplex subunit 11, mitochondrial [K11351]
- 110500036: NADH dehydrogenase [ubiquinone] 1 alpha subcomplex subunit 12 [K11352]
- nduad (100301738): NADH dehydrogenase (ubiquinone) 1 alpha subcomplex subunit 13 [K11353]
- 110508372: NADH dehydrogenase (ubiquinone) 1 alpha subcomplex subunit 13 [K11353]
- 110516312: phospholysine phosphohistidine inorganic pyrophosphate phosphatase isoform X1 [K11725; EC 3.6.1.1, 3.1.3.-]
- 110518105: phospholysine phosphohistidine inorganic pyrophosphate phosphatase-like isoform X1 [K11725; EC 3.6.1.1, 3.1.3.-]

Modules complete in this genome:
- NADH:ubiquinone oxidoreductase, mitochondria (M00142)
- NADH dehydrogenase (ubiquinone) Fe-S protein/flavoprotein complex, mitochondria (M00143)
- Succinate dehydrogenase (ubiquinone) (M00148)
- Cytochrome bc1 complex respiratory unit (M00151)
- V-type ATPase, eukaryotes (M00160)
